699041.3 (emmamglass/ProbioticsAndWomensHealth): Nicotinate and nicotinamide metabolism
Organism: Corynebacterium hindlerae
16 reactions and 18 genes.
The model file names no subsystems; reactions are grouped by the subsystem or pathway that their identifiers have in BiGG, VMH, KEGG or MetaCyc, so a group may be only a fragment of its pathway.
Gene identifiers with a prefix, such as cei:CEPID_03405, appear to be sequence matches in KEGG and can belong to other species.

reaction | equation | compartment | EC | gene rule | PMID
NAD diphosphatase | H2O + NAD => AMP + 2 H+ + Nicotinamide ribonucleotide | cytosol | 3.6.1.22, 3.6.1.9 | cei:CEPID_03405 or mpa:MAP_3299c | -
Atp:Nicotinamide-Nucleotide Adenylyltransferase, Nucleus | Nicotinamide ribonucleotide + ATP <=> NAD + PPi | cytosol | 2.7.7.1, 2.7.7.18 | cei:CEPID_09630 or hhf:E2K99_24080 or mul:MUL_3692 | -
Nicotinamide-D-ribonucleotide amidohydrolase | H2O + Nicotinamide ribonucleotide <=> NH3 + Nicotinate ribonucleotide | cytosol | 3.5.1.42 | cei:CEPID_07520 | -
Atp:Nicotinamide-Nucleotide Adenylyltransferase, Nucleus | Nicotinate ribonucleotide + ATP => Deamido-NAD + PPi | cytosol | 2.7.7.1, 2.7.7.18 | cei:CEPID_09630 or hhf:E2K99_24080 or mul:MUL_3692 | -
Deamino-NAD+ nucleotidohydrolase | H2O + Deamido-NAD <=> AMP + 2 H+ + Nicotinate ribonucleotide | cytosol | 3.6.1.22, 3.6.1.9 | cei:CEPID_03405 or mpa:MAP_3299c | -
Nicotinate Phosphoribosyltransferase | PPi + Nicotinate ribonucleotide <=> PRPP + Niacin | cytosol | 2.4.2.11 | aaxa:NCTC10138_01451 or cei:CEPID_10090 | -
Nicotinate D-ribonucleoside:orthophosphate ribosyltransferase | Nicotinate D-ribonucleoside + Phosphate <=> H+ + Niacin + Ribose 1-phosphate | cytosol | 2.4.2.1 | cee:CENDO_01765 | -
Nicotinamidase | H2O + Nicotinamide <=> NH3 + Niacin | cytosol | 3.5.1.19, 3.5.1.4 | cmin:NCTC10288_00772 | -
N-Ribosylnicotinamide:orthophosphate ribosyltransferase | N-Ribosylnicotinamide + Phosphate <=> Nicotinamide + H+ + Ribose 1-phosphate | cytosol | 2.4.2.1 | cee:CENDO_01765 | -
Nicotinate D-ribonucleotide phosphohydrolase | H2O + Nicotinate ribonucleotide => Phosphate + Nicotinate D-ribonucleoside | cytosol | 3.1.3.5 | ibu:IB211_02953c | -
Nad(+) Synthetase | ATP + NH3 + Deamido-NAD => NAD + PPi + AMP + 2 H+ | cytosol | 6.3.1.5, 6.3.5.1 | cei:CEPID_10210 | -
Nicotinamide ribonucleotide phosphohydrolase | H2O + Nicotinamide ribonucleotide <=> Phosphate + N-Ribosylnicotinamide | cytosol | 3.1.3.5 | ibu:IB211_02953c | -
N-ribosylnicotinamide ribohydrolase | H2O + N-Ribosylnicotinamide => H+ + Nicotinamide + beta-D-Ribofuranose | cytosol | 3.2.2.-, 3.2.2.1 | csan:E3227_08275 | -
L-Aspartate Oxidase | O2 + L-Aspartate => H2O2 + Iminoaspartate | cytosol | 1.4.3.16 | cxe:FOB82_00445 | -
Quinolinate Synthase | Iminoaspartate + Glycerone-phosphate => 2 H2O + Phosphate + H+ + Quinolinate | cytosol | 2.5.1.72 | saga:M5M_19155 or cei:CEPID_08135 | -
Rxnbwi-19.X | ATP + NAD <=> NADP + ADP + H+ | cytosol | 2.7.1.23 | ase:ACPL_6857 or cei:CEPID_05945 | -

Genes: cei:CEPID_09630, hhf:E2K99_24080, mul:MUL_3692, aaxa:NCTC10138_01451, cei:CEPID_10090, cee:CENDO_01765, saga:M5M_19155, cei:CEPID_08135, cei:CEPID_07520, cei:CEPID_03405, mpa:MAP_3299c, ibu:IB211_02953c, csan:E3227_08275, cei:CEPID_10210, cmin:NCTC10288_00772, cxe:FOB82_00445, ase:ACPL_6857, cei:CEPID_05945